Organism: Lupinus albus
Source: MapMan bin assignment (PLAZA 5.0)

Genes assigned to this bin (5):
Lalb_Chr01g0012431, Lalb_Chr08g0234881, Lalb_Chr11g0072071, Lalb_Chr14g0373761, Lalb_Chr25g0279451

MapMan bin: Protein modification > targeting peptide maturation > endomembrane system > SPC endoplasmic signal peptidase complex > catalytic component SEC11
Identifier: 18.11.1.1.1
Parent bin: Protein modification > targeting peptide maturation > endomembrane system > SPC endoplasmic signal peptidase complex
